Clusters of the STRING functional association network
Organism: Chara braunii
Each line gives the genes, then the name.

CBR_g81526, CBR_g123, CBR_g24445, CBR_g32337, CBR_g38460, CBR_g38543, CBR_g54903, CBR_g3474, CBR_g8650, CBR_g31721, CBR_g31720, CBR_g36990, CBR_g38997, CBR_g39330, CBR_g39327, CBR_g40527, CBR_g41529, CBR_g46749, CBR_g50340, CBR_g50024, CBR_g685, CBR_g865, CBR_g3187, CBR_g3691, CBR_g3692, CBR_g4379, CBR_g4830, CBR_g4891, CBR_g6541, CBR_g7957, CBR_g8453, CBR_g11183, CBR_g12111, CBR_g12108, CBR_g17050, CBR_g18732, CBR_g26400, CBR_g26389, CBR_g32537, CBR_g34579, CBR_g39721, CBR_g40333, CBR_g40411, CBR_g40738, CBR_g44455, CBR_g44551, CBR_g45279, CBR_g45403, CBR_g48427, CBR_g54108 -> Sel1-like repeat, and ERAD pathway
CBR_g81526, CBR_g123, CBR_g24445, CBR_g38543, CBR_g54903, CBR_g3474, CBR_g8650, CBR_g31721, CBR_g31720, CBR_g36990, CBR_g38997, CBR_g39330, CBR_g39327, CBR_g41529, CBR_g46749, CBR_g50340, CBR_g50024, CBR_g685, CBR_g865, CBR_g3187, CBR_g3691, CBR_g3692, CBR_g4379, CBR_g4830, CBR_g4891, CBR_g6541, CBR_g7957, CBR_g8453, CBR_g11183, CBR_g12111, CBR_g12108, CBR_g17050, CBR_g18732, CBR_g26400, CBR_g32537, CBR_g34579, CBR_g40333, CBR_g40411, CBR_g40738, CBR_g44455, CBR_g44551, CBR_g45279, CBR_g45403, CBR_g48427, CBR_g54108 -> ERAD pathway, and Sel1-like repeat
CBR_g81526, CBR_g123, CBR_g24445, CBR_g38543, CBR_g54903, CBR_g3474, CBR_g8650, CBR_g31721, CBR_g31720, CBR_g36990, CBR_g38997, CBR_g41529, CBR_g46749, CBR_g50340, CBR_g50024, CBR_g685, CBR_g865, CBR_g3187, CBR_g3691, CBR_g3692, CBR_g4379, CBR_g4830, CBR_g4891, CBR_g6541, CBR_g7957, CBR_g8453, CBR_g12111, CBR_g12108, CBR_g17050, CBR_g18732, CBR_g32537, CBR_g34579, CBR_g40333, CBR_g40738, CBR_g44455, CBR_g44551, CBR_g45279, CBR_g45403, CBR_g48427, CBR_g54108 -> Mixed, incl. ERAD pathway, and Sel1 repeat
CBR_g123, CBR_g24445, CBR_g54903, CBR_g3474, CBR_g46749, CBR_g50340, CBR_g685, CBR_g865, CBR_g3187, CBR_g4891, CBR_g6541, CBR_g8453, CBR_g12111, CBR_g12108, CBR_g17050, CBR_g32537, CBR_g40738, CBR_g44455, CBR_g54108 -> Mixed, incl. UBX domain, and VCP-NPL4-UFD1 AAA ATPase complex
CBR_g123, CBR_g3474, CBR_g46749, CBR_g50340, CBR_g685, CBR_g3187, CBR_g4891, CBR_g6541, CBR_g8453, CBR_g32537, CBR_g40738, CBR_g44455 -> UBX domain, and VCP-NPL4-UFD1 AAA ATPase complex
CBR_g123, CBR_g3474, CBR_g50340, CBR_g685, CBR_g8453, CBR_g32537, CBR_g40738 -> UBX domain, and PUB domain
CBR_g24445, CBR_g12111, CBR_g12108, CBR_g17050, CBR_g54108 -> Ubiquitin conjugation factor E4, and Ufd1-like, Nn domain
CBR_g81526, CBR_g38543, CBR_g8650, CBR_g31721, CBR_g38997, CBR_g41529, CBR_g50024, CBR_g3692, CBR_g4379, CBR_g4830, CBR_g7957, CBR_g18732, CBR_g40333, CBR_g44551, CBR_g45403, CBR_g48427 -> Mixed, incl. Sel1-like repeat, and Derlin
CBR_g38543, CBR_g8650, CBR_g50024, CBR_g3692, CBR_g4379, CBR_g4830, CBR_g7957, CBR_g40333, CBR_g44551, CBR_g45403, CBR_g48427 -> Mixed, incl. Derlin, and MRH domain
CBR_g8650, CBR_g50024, CBR_g44551, CBR_g45403, CBR_g48427 -> Derlin, and MRH domain
CBR_g20424, CBR_g38649, CBR_g51978, CBR_g10881, CBR_g11898, CBR_g16989, CBR_g23068, CBR_g24158, CBR_g38260, CBR_g39145, CBR_g40074, CBR_g48212, CBR_g54335, CBR_g57728, CBR_g72775 -> Protein autoprocessing, and Membrane bound O-acyl transferase, MBOAT
CBR_g20424, CBR_g11898, CBR_g23068, CBR_g54335, CBR_g57728 -> Mixed, incl. G protein-coupled receptor binding, and Protein of unknown function (DUF1517)
CBR_g51978, CBR_g16989, CBR_g24158, CBR_g38260, CBR_g40074, CBR_g48212, CBR_g72775 -> Membrane bound O-acyl transferase, MBOAT, and Protein autoprocessing
CBR_g54795, CBR_g326, CBR_g12453, CBR_g22421, CBR_g23796, CBR_g31674, CBR_g45681, CBR_g2905, CBR_g3181, CBR_g3508, CBR_g3506, CBR_g4112, CBR_g8074, CBR_g10793, CBR_g17678, CBR_g18879, CBR_g23503, CBR_g26492, CBR_g26493, CBR_g30010, CBR_g30187, CBR_g31786, CBR_g34477, CBR_g35022, CBR_g36373, CBR_g38112, CBR_g40208, CBR_g40763, CBR_g48405, CBR_g50916, CBR_g51833, CBR_g53729, CBR_g70808 -> Peroxisome organization, and Mpv17/PMP22
CBR_g54795, CBR_g326, CBR_g12453, CBR_g22421, CBR_g45681, CBR_g3181, CBR_g3508, CBR_g3506, CBR_g8074, CBR_g10793, CBR_g17678, CBR_g18879, CBR_g23503, CBR_g26492, CBR_g26493, CBR_g30187, CBR_g31786, CBR_g34477, CBR_g35022, CBR_g36373, CBR_g38112, CBR_g40763, CBR_g50916, CBR_g51833, CBR_g70808 -> Peroxisome organization
CBR_g54795, CBR_g326, CBR_g12453, CBR_g22421, CBR_g45681, CBR_g3181, CBR_g3508, CBR_g3506, CBR_g8074, CBR_g10793, CBR_g17678, CBR_g23503, CBR_g30187, CBR_g34477, CBR_g36373, CBR_g38112, CBR_g40763, CBR_g50916, CBR_g51833, CBR_g70808 -> Class I peroxisomal membrane protein import, and Protein import into peroxisome matrix
CBR_g54795, CBR_g326, CBR_g12453, CBR_g22421, CBR_g3181, CBR_g3506, CBR_g17678, CBR_g30187, CBR_g38112, CBR_g40763 -> Class I peroxisomal membrane protein import
CBR_g22421, CBR_g3181, CBR_g3506, CBR_g38112, CBR_g40763 -> Protein import into peroxisome membrane, and Peroxisomal membrane protein 14
CBR_g45681, CBR_g3508, CBR_g8074, CBR_g10793, CBR_g23503, CBR_g34477, CBR_g36373, CBR_g50916, CBR_g51833, CBR_g70808 -> Protein import into peroxisome matrix
CBR_g45681, CBR_g3508, CBR_g23503, CBR_g34477, CBR_g51833 -> Pex, N-terminal, and Peroxisome targeting sequence binding
CBR_g19216, CBR_g22360, CBR_g28579, CBR_g31704, CBR_g38017, CBR_g45688, CBR_g70720, CBR_g70686, CBR_g789, CBR_g1004, CBR_g2961, CBR_g3277, CBR_g8221, CBR_g10832, CBR_g12374, CBR_g20272, CBR_g23338, CBR_g25956, CBR_g26273, CBR_g26520, CBR_g28043, CBR_g30234, CBR_g31853, CBR_g32443, CBR_g34135, CBR_g36802, CBR_g37141, CBR_g38758, CBR_g38916, CBR_g39027, CBR_g38915, CBR_g39866, CBR_g40666, CBR_g44400, CBR_g44424, CBR_g46806, CBR_g50394, CBR_g50438, CBR_g51410, CBR_g51799, CBR_g52260, CBR_g52565 -> Endosomal Sorting Complex Required For Transport (ESCRT), and Sealing of the nuclear envelope (NE) by ESCRT-III
CBR_g19216, CBR_g22360, CBR_g28579, CBR_g31704, CBR_g38017, CBR_g45688, CBR_g70720, CBR_g70686, CBR_g789, CBR_g1004, CBR_g3277, CBR_g8221, CBR_g10832, CBR_g12374, CBR_g20272, CBR_g23338, CBR_g25956, CBR_g26273, CBR_g26520, CBR_g28043, CBR_g30234, CBR_g31853, CBR_g36802, CBR_g37141, CBR_g38916, CBR_g39027, CBR_g38915, CBR_g40666, CBR_g44400, CBR_g46806, CBR_g50394, CBR_g50438, CBR_g51410, CBR_g51799, CBR_g52260 -> Endosomal Sorting Complex Required For Transport (ESCRT), and Sealing of the nuclear envelope (NE) by ESCRT-III
CBR_g19216, CBR_g22360, CBR_g28579, CBR_g31704, CBR_g38017, CBR_g45688, CBR_g789, CBR_g1004, CBR_g3277, CBR_g10832, CBR_g12374, CBR_g20272, CBR_g23338, CBR_g26273, CBR_g26520, CBR_g37141, CBR_g38916, CBR_g39027, CBR_g38915, CBR_g44400, CBR_g50394, CBR_g50438, CBR_g51410 -> Sealing of the nuclear envelope (NE) by ESCRT-III, and Multivesicular body
CBR_g19216, CBR_g22360, CBR_g28579, CBR_g31704, CBR_g38017, CBR_g45688, CBR_g789, CBR_g1004, CBR_g10832, CBR_g12374, CBR_g23338, CBR_g26520, CBR_g37141, CBR_g38916, CBR_g38915, CBR_g50394, CBR_g50438, CBR_g51410 -> Sealing of the nuclear envelope (NE) by ESCRT-III, and Endosomal Sorting Complex Required For Transport (ESCRT)
CBR_g22360, CBR_g28579, CBR_g31704, CBR_g38017, CBR_g789, CBR_g1004, CBR_g10832, CBR_g12374, CBR_g23338, CBR_g38916, CBR_g38915, CBR_g50394, CBR_g51410 -> Multivesicular body, and Regulator of Vps4 activity in the MVB pathway
CBR_g31704, CBR_g38017, CBR_g789, CBR_g1004, CBR_g23338, CBR_g38915, CBR_g50394 -> Snf7, and MIT domain
CBR_g70720, CBR_g70686, CBR_g8221, CBR_g25956, CBR_g28043, CBR_g30234, CBR_g31853, CBR_g36802, CBR_g40666, CBR_g46806, CBR_g51799, CBR_g52260 -> Endosomal Sorting Complex Required For Transport (ESCRT)
CBR_g70720, CBR_g70686, CBR_g28043, CBR_g30234, CBR_g31853, CBR_g40666, CBR_g51799 -> ESCRT complex
CBR_g2961, CBR_g32443, CBR_g34135, CBR_g38758, CBR_g39866, CBR_g44424, CBR_g52565 -> Nonaspanin (TM9SF), and Six-bladed beta-propeller, TolB-like
CBR_g79447, CBR_g24398, CBR_g38482, CBR_g66667, CBR_g66692, CBR_g66747, CBR_g4293, CBR_g5616, CBR_g16050, CBR_g36587, CBR_g36585, CBR_g36590, CBR_g39927, CBR_g40580, CBR_g50720, CBR_g51475, CBR_g53796, CBR_g55388, CBR_g78886, CBR_g1013, CBR_g4422, CBR_g12113, CBR_g17009, CBR_g17023, CBR_g17610, CBR_g19125, CBR_g19464, CBR_g19475, CBR_g21952, CBR_g23008, CBR_g23425, CBR_g23996, CBR_g27906, CBR_g28076, CBR_g28077, CBR_g28706, CBR_g34187, CBR_g34185, CBR_g34367, CBR_g34888, CBR_g36248, CBR_g36379, CBR_g37122, CBR_g37155, CBR_g37914, CBR_g37898, CBR_g40386, CBR_g41426, CBR_g41708, CBR_g47981, CBR_g50173, CBR_g50474, CBR_g50802, CBR_g52425, CBR_g54140, CBR_g57532 -> Autophagy - other, and Intestinal absorption
CBR_g79447, CBR_g24398, CBR_g38482, CBR_g66667, CBR_g66692, CBR_g66747, CBR_g4293, CBR_g5616, CBR_g36587, CBR_g36585, CBR_g36590, CBR_g39927, CBR_g40580, CBR_g50720, CBR_g51475, CBR_g53796, CBR_g55388, CBR_g4422, CBR_g12113, CBR_g17009, CBR_g17023, CBR_g17610, CBR_g19464, CBR_g19475, CBR_g21952, CBR_g23008, CBR_g23425, CBR_g27906, CBR_g28076, CBR_g28077, CBR_g34187, CBR_g34185, CBR_g34888, CBR_g36248, CBR_g36379, CBR_g37122, CBR_g37914, CBR_g41426, CBR_g47981, CBR_g50173, CBR_g50474, CBR_g50802 -> Autophagy - other
CBR_g24398, CBR_g38482, CBR_g66667, CBR_g66692, CBR_g66747, CBR_g4293, CBR_g5616, CBR_g36587, CBR_g36585, CBR_g36590, CBR_g39927, CBR_g40580, CBR_g50720, CBR_g51475, CBR_g55388, CBR_g4422, CBR_g12113, CBR_g17009, CBR_g19464, CBR_g19475, CBR_g21952, CBR_g23008, CBR_g23425, CBR_g27906, CBR_g28076, CBR_g28077, CBR_g34187, CBR_g34185, CBR_g34888, CBR_g36248, CBR_g36379, CBR_g37122, CBR_g37914, CBR_g47981, CBR_g50173, CBR_g50474, CBR_g50802 -> Autophagy - other
CBR_g24398, CBR_g38482, CBR_g66667, CBR_g66692, CBR_g66747, CBR_g5616, CBR_g36587, CBR_g36585, CBR_g36590, CBR_g39927, CBR_g50720, CBR_g51475, CBR_g55388, CBR_g4422, CBR_g12113, CBR_g19464, CBR_g19475, CBR_g21952, CBR_g23008, CBR_g27906, CBR_g28076, CBR_g28077, CBR_g34187, CBR_g34185, CBR_g34888, CBR_g36379, CBR_g37122, CBR_g37914, CBR_g47981, CBR_g50173, CBR_g50474, CBR_g50802 -> Autophagy - other
CBR_g24398, CBR_g38482, CBR_g66667, CBR_g66692, CBR_g66747, CBR_g5616, CBR_g36587, CBR_g36585, CBR_g36590, CBR_g39927, CBR_g51475, CBR_g55388, CBR_g4422, CBR_g12113, CBR_g19464, CBR_g19475, CBR_g21952, CBR_g23008, CBR_g28076, CBR_g28077, CBR_g34888, CBR_g36379, CBR_g37122, CBR_g37914, CBR_g47981, CBR_g50474, CBR_g50802 -> Autophagy - other
CBR_g38482, CBR_g66667, CBR_g66692, CBR_g5616, CBR_g36587, CBR_g36585, CBR_g55388, CBR_g12113, CBR_g23008, CBR_g34888, CBR_g47981 -> Selective autophagy, and Phosphatidylinositol 3-kinase complex, class III, type I
CBR_g66692, CBR_g5616, CBR_g36587, CBR_g55388, CBR_g47981 -> Phosphatidylinositol 3-kinase complex, class III, type I, and Autophagy-related protein 11
CBR_g39927, CBR_g51475, CBR_g4422, CBR_g19475, CBR_g21952, CBR_g28076, CBR_g28077, CBR_g36379, CBR_g37122, CBR_g50474, CBR_g50802 -> Autophagy, and C-terminal protein lipidation
CBR_g39927, CBR_g51475, CBR_g19475, CBR_g28076, CBR_g37122, CBR_g50474 -> Autophagy, and Autophagy protein 16 (ATG16)
CBR_g16050, CBR_g1013, CBR_g23996, CBR_g28706, CBR_g40386, CBR_g52425, CBR_g54140, CBR_g57532 -> Intestinal absorption, and Salmonella infection
CBR_g38973, CBR_g17698, CBR_g17788, CBR_g28082, CBR_g49078, CBR_g71803 -> Mixed, incl. Terpenoid transport, and Villin/Gelsolin
